Organism: Bacteroides ovatus. Proteins placed by automatic annotation (unreviewed entries).

Sub-pathway: L-histidine from 5-phospho-alpha-D-ribose 1-diphosphate
Step 1 of 9: ATP phosphoribosyltransferase (EC 2.4.2.17). Genes: hisG (DWV35_02090, A0A139KRM9)
  1-(5-phospho-beta-D-ribosyl)-ATP + diphosphate = 5-phospho-alpha-D-ribose 1-diphosphate + ATP [RHEA:18473]
Step 3 of 9: phosphoribosyl-AMP cyclohydrolase (EC 3.5.4.19); phosphoribosyl-ATP diphosphatase (EC 3.6.1.31). Genes: hisI (F3D66_11855, A0A139KLM4)
  1-(5-phospho-beta-D-ribosyl)-5'-AMP + H2O = 1-(5-phospho-beta-D-ribosyl)-5-[(5-phospho-beta-D-ribosylamino)methylideneamino]imidazole-4-carboxamide [RHEA:20049]
  1-(5-phospho-beta-D-ribosyl)-ATP + H2O = 1-(5-phospho-beta-D-ribosyl)-5'-AMP + diphosphate + H(+) [RHEA:22828]
Step 4 of 9: 1-(5-phosphoribosyl)-5-[(5-phosphoribosylamino)methylideneamino]imidazole-4-carboxamide isomerase (EC 5.3.1.16). Genes: hisA (F3D66_11865, A0A139KLL7)
  1-(5-phospho-beta-D-ribosyl)-5-[(5-phospho-beta-D-ribosylamino)methylideneamino]imidazole-4-carboxamide = 5-[(5-phospho-1-deoxy-D-ribulos-1-ylimino)methylamino]-1-(5-phospho-beta-D-ribosyl)imidazole-4-carboxamide [RHEA:15469]
Step 5 of 9: imidazole glycerol-phosphate synthase (EC 4.3.2.10). Genes: hisF (F3D66_11860, A0A139KLM5)
  5-[(5-phospho-1-deoxy-D-ribulos-1-ylimino)methylamino]-1-(5-phospho-beta-D-ribosyl)imidazole-4-carboxamide + L-glutamine = D-erythro-1-(imidazol-4-yl)glycerol 3-phosphate + 5-amino-1-(5-phospho-beta-D-ribosyl)imidazole-4-carboxamide + L-glutamate + H(+) [RHEA:24793]
Step 5 of 9: imidazole glycerol-phosphate synthase (EC 4.3.2.10); glutaminase (EC 3.5.1.2). Genes: hisH (DW206_23105, A0A139KLL4)
  5-[(5-phospho-1-deoxy-D-ribulos-1-ylimino)methylamino]-1-(5-phospho-beta-D-ribosyl)imidazole-4-carboxamide + L-glutamine = D-erythro-1-(imidazol-4-yl)glycerol 3-phosphate + 5-amino-1-(5-phospho-beta-D-ribosyl)imidazole-4-carboxamide + L-glutamate + H(+) [RHEA:24793]
  L-glutamine + H2O = L-glutamate + NH4(+) [RHEA:15889]
Step 6 of 9: imidazoleglycerol-phosphate dehydratase (EC 4.2.1.19); histidinol-phosphatase (EC 3.1.3.15). Genes: hisB (F3D66_21800, A0A413EXR3)
  D-erythro-1-(imidazol-4-yl)glycerol 3-phosphate = 3-(imidazol-4-yl)-2-oxopropyl phosphate + H2O [RHEA:11040]
  L-histidinol phosphate + H2O = L-histidinol + phosphate [RHEA:14465]
Step 7 of 9: histidinol-phosphate transaminase (EC 2.6.1.9). Genes: hisC (F3D66_21805, A0A3E5I2E0)
  L-histidinol phosphate + 2-oxoglutarate = 3-(imidazol-4-yl)-2-oxopropyl phosphate + L-glutamate [RHEA:23744]
Step 8 of 9: histidinol-phosphatase (EC 3.1.3.15). Genes: F3D66_07360 (A0A413UXK3), F3D66_30215 (A0A5M5CXK3)
  L-histidinol phosphate + H2O = L-histidinol + phosphate [RHEA:14465]
Step 9 of 9: histidinol dehydrogenase (EC 1.1.1.23). Genes: hisD (F3D66_21810, A0A139KRR4)
  L-histidinol + 2 NAD(+) + H2O = L-histidine + 2 NADH + 3 H(+) [RHEA:20641]

Pathway: L-histidine biosynthesis (amino-acid biosynthesis) in Bacteroides ovatus.
